# Lipid metabolism > glycerolipid biosynthesis > cardiolipin > cardiolipin deacylase

Organism: Dioscorea dumetorum
Source: MapMan bin assignment (PLAZA 5.0)

Genes assigned to this bin (3):
- DDU002G0537
- DDU903G0004
- DDU906G0010

Identifier: 5.2.8.2
Parent bin: Lipid metabolism > glycerolipid biosynthesis > cardiolipin
